Organism: Beta vulgaris
Source: MapMan bin assignment (PLAZA 5.0)

Genes assigned to this bin (1):
- EL10Ac2g04152

MapMan bin: Vesicle trafficking > post-Golgi trafficking > vesicle tethering > TRAPP-II complex-specific components > component TRS120/VAN4
Identifier: 22.3.4.6.1
Parent bin: Vesicle trafficking > post-Golgi trafficking > vesicle tethering > TRAPP-II complex-specific components
